Phenylacetate degradation in Thermochromatium tepidum ATCC 43061

Class: Aromatic compound metabolism. Proteins placed by automatic annotation (unreviewed entries).

Member: phenylacetate--CoA ligase (EC 6.2.1.30). Genes: E6P07_13220 (A0A6I6E1L7), E6P07_13210 (A0A6I6EFW5)
  2-phenylacetate + ATP + CoA = phenylacetyl-CoA + AMP + diphosphate [RHEA:20956]
